One subsystem of EMBL GEMs Leeia oryzae DSM 17879, a genome-scale metabolic model of Leeia oryzae DSM 17879: 12 reactions and 15 genes.
The model file names no subsystems; reactions are grouped by the subsystem or pathway that their identifiers have in BiGG, VMH, KEGG or MetaCyc, so a group may be only a fragment of its pathway.

1. Glycolaldehyde dehydrogenase, EC 1.2.1.21
   Glycolaldehyde + H2O + NAD+ => Glycolate + 2 H+ + NADH  (cytosol)
   Genes: WP_018150763.1 or WP_018151460.1

2. 2-amino-4-hydroxy-6-hydroxymethyldihydropteridine diphosphokinase
   ATP + 2 Amino 4 hydroxy 6 hydroxymethyl 7 8 dihydropteridine => AMP + H+ + 2 Amino 4 hydroxy 6 hydroxymethyl 7 8 dihydropteridine diphosphate  (cytosol)
   Genes: WP_018150701.1

3. Dihydropteroate synthase, EC 2.5.1.15
   4-Aminobenzoate + 2 Amino 4 hydroxy 6 hydroxymethyl 7 8 dihydropteridine diphosphate => Dihydropteroate + Diphosphate  (cytosol)
   Genes: WP_018150316.1

4. Dihydrofolate reductase
   7,8-Dihydrofolate + NADP+ <=> NADPH + Folate  (cytosol)
   Genes: WP_018150459.1

5. Folate reductase, EC 1.5.1.3
   NADPH + Folate => 7,8-Dihydrofolate + NADP+  (cytosol)
   Genes: WP_018150459.1

6. Aminomethyltransferase, EC 2.1.2.10
   5-Formyltetrahydrofolate + H+ => H2O + 5,10-Methenyltetrahydrofolate  (cytosol)
   Genes: WP_018151344.1

7. Methenyltetrahydrofolate cyclohydrolase, EC 3.5.4.9
   H2O + 5,10-Methenyltetrahydrofolate <=> 10-Formyltetrahydrofolate + H+  (cytosol)
   Genes: WP_018151670.1

8. Formyltetrahydrofolate deformylase, EC 3.5.1.10
   10-Formyltetrahydrofolate + H2O => Formate + H+ + 5,6,7,8-Tetrahydrofolate  (cytosol)
   Genes: WP_018150121.1 or WP_018151490.1

9. Glycine Cleavage System, EC 2.1.2.10
   Glycine + NAD+ + 5,6,7,8-Tetrahydrofolate => CO2 + 5,10-Methylenetetrahydrofolate + NADH + Ammonium  (cytosol)
   Genes: WP_018149846.1 and WP_018149849.1 and WP_018149850.1 and WP_018150275.1

10. Methylenetetrahydrofolate dehydrogenase (NADP), EC 1.5.1.5
   5,10-Methylenetetrahydrofolate + NADP+ <=> 5,10-Methenyltetrahydrofolate + NADPH  (cytosol)
   Genes: WP_018151670.1

11. Tetrahydrofolate aminomethyltransferase, EC 2.1.2.10
   H2O + 5,10-Methenyltetrahydrofolate => 5-Formyltetrahydrofolate + H+  (cytosol)
   Genes: WP_018151648.1

12. 5 10 methylenetetrahydrofolatereductase  NADPH, EC 1.5.1.20
   2 H+ + 5,10-Methylenetetrahydrofolate + NADPH => 5-Methyltetrahydrofolate + NADP+  (cytosol)
   Genes: WP_026182798.1

Genes: WP_018150459.1, WP_018150316.1, WP_018151344.1, WP_018150121.1, WP_018151490.1, WP_018150763.1, WP_018151460.1, WP_018149846.1, WP_018149849.1, WP_018149850.1, WP_018150275.1, WP_018150701.1, WP_018151670.1, WP_026182798.1, WP_018151648.1

Subsystem: Folate Metabolism